IMP biosynthesis via de novo pathway in Neisseria arctica

Class: Purine metabolism. Proteins placed by automatic annotation (unreviewed entries).

Sub-pathway: IMP from 5-formamido-1-(5-phospho-D-ribosyl)imidazole-4-carboxamide
Step 1 of 1: IMP cyclohydrolase (EC 3.5.4.10); phosphoribosylaminoimidazolecarboxamide formyltransferase (EC 2.1.2.3). Genes: purH (PL75_05430, A0A0J0YS33)
  IMP + H2O = 5-formamido-1-(5-phospho-D-ribosyl)imidazole-4-carboxamide [RHEA:18445]
  (6R)-10-formyltetrahydrofolate + 5-amino-1-(5-phospho-beta-D-ribosyl)imidazole-4-carboxamide = 5-formamido-1-(5-phospho-D-ribosyl)imidazole-4-carboxamide + (6S)-5,6,7,8-tetrahydrofolate [RHEA:22192]

Sub-pathway: N(1)-(5-phospho-D-ribosyl)glycinamide from 5-phospho-alpha-D-ribose 1-diphosphate
Step 1 of 2: amidophosphoribosyltransferase (EC 2.4.2.14). Genes: purF (PL75_01690, A0A0J1C5P7)
  5-phospho-beta-D-ribosylamine + L-glutamate + diphosphate = 5-phospho-alpha-D-ribose 1-diphosphate + L-glutamine + H2O [RHEA:14905]
Step 2 of 2: phosphoribosylamine--glycine ligase (EC 6.3.4.13). Genes: purD (PL75_09020, A0A0J1C206)
  5-phospho-beta-D-ribosylamine + glycine + ATP = N(1)-(5-phospho-beta-D-ribosyl)glycinamide + ADP + phosphate + H(+) [RHEA:17453]

Sub-pathway: N(2)-formyl-N(1)-(5-phospho-D-ribosyl)glycinamide from N(1)-(5-phospho-D-ribosyl)glycinamide (10-formyl THF route)
Step 1 of 1: phosphoribosylglycinamide formyltransferase 1 (EC 2.1.2.2). Genes: purN (PL75_07455, A0A0J0YQZ6)
  N(1)-(5-phospho-beta-D-ribosyl)glycinamide + (6R)-10-formyltetrahydrofolate = N(2)-formyl-N(1)-(5-phospho-beta-D-ribosyl)glycinamide + (6S)-5,6,7,8-tetrahydrofolate + H(+) [RHEA:15053]

Sub-pathway: 5-amino-1-(5-phospho-D-ribosyl)imidazole from N(2)-formyl-N(1)-(5-phospho-D-ribosyl)glycinamide
Step 1 of 2: phosphoribosylformylglycinamidine synthase (EC 6.3.5.3). Genes: purL (PL75_09280, A0A0J0YQ45)
  N(2)-formyl-N(1)-(5-phospho-beta-D-ribosyl)glycinamide + L-glutamine + ATP + H2O = 2-formamido-N(1)-(5-O-phospho-beta-D-ribosyl)acetamidine + L-glutamate + ADP + phosphate + H(+) [RHEA:17129]
Step 2 of 2: phosphoribosylformylglycinamidine cyclo-ligase (EC 6.3.3.1). Genes: purM (PL75_09605, A0A0J0YPX4)
  2-formamido-N(1)-(5-O-phospho-beta-D-ribosyl)acetamidine + ATP = 5-amino-1-(5-phospho-beta-D-ribosyl)imidazole + ADP + phosphate + H(+) [RHEA:23032]

Sub-pathway: 5-amino-1-(5-phospho-D-ribosyl)imidazole-4-carboxylate from 5-amino-1-(5-phospho-D-ribosyl)imidazole (N5-CAIR route)
Step 1 of 2: 5-(carboxyamino)imidazole ribonucleotide synthase (EC 6.3.4.18). Genes: purK (PL75_07240, A0A0J0YRB6)
  5-amino-1-(5-phospho-beta-D-ribosyl)imidazole + hydrogencarbonate + ATP = 5-carboxyamino-1-(5-phospho-D-ribosyl)imidazole + ADP + phosphate + 2 H(+) [RHEA:19317]
Step 2 of 2: 5-(carboxyamino)imidazole ribonucleotide mutase (EC 5.4.99.18). Genes: purE (PL75_10250, A0A0J0YPJ3)
  5-carboxyamino-1-(5-phospho-D-ribosyl)imidazole + H(+) = 5-amino-1-(5-phospho-D-ribosyl)imidazole-4-carboxylate [RHEA:13193]

Sub-pathway: 5-amino-1-(5-phospho-D-ribosyl)imidazole-4-carboxamide from 5-amino-1-(5-phospho-D-ribosyl)imidazole-4-carboxylate
Step 1 of 2: phosphoribosylaminoimidazolesuccinocarboxamide synthase (EC 6.3.2.6). Genes: purC (PL75_02495, A0A0J1C585)
  5-amino-1-(5-phospho-D-ribosyl)imidazole-4-carboxylate + L-aspartate + ATP = (2S)-2-[5-amino-1-(5-phospho-beta-D-ribosyl)imidazole-4-carboxamido]succinate + ADP + phosphate + 2 H(+) [RHEA:22628]
Step 2 of 2: adenylosuccinate lyase (EC 4.3.2.2). Genes: PL75_04905 (A0A0J0YSE0)
  N(6)-(1,2-dicarboxyethyl)-AMP = fumarate + AMP [RHEA:16853]
  (2S)-2-[5-amino-1-(5-phospho-beta-D-ribosyl)imidazole-4-carboxamido]succinate = 5-amino-1-(5-phospho-beta-D-ribosyl)imidazole-4-carboxamide + fumarate [RHEA:23920]

Sub-pathway: formate from 10-formyl-5,6,7,8-tetrahydrofolate
Step 1 of 1: formyltetrahydrofolate deformylase (EC 3.5.1.10). Genes: purU (PL75_10540, A0A0J0YPF6)
  (6R)-10-formyltetrahydrofolate + H2O = (6S)-5,6,7,8-tetrahydrofolate + formate + H(+) [RHEA:19833]
